Siroheme biosynthesis in Dyadobacter frigoris

Class: Porphyrin-containing compound metabolism. Proteins placed by automatic annotation (unreviewed entries).

Sub-pathway: sirohydrochlorin from precorrin-2
Step 1 of 1: precorrin-2 dehydrogenase (EC 1.3.1.76). Genes: FDK13_30440 (A0A4U6CT41)
  precorrin-2 + NAD(+) = sirohydrochlorin + NADH + 2 H(+) [RHEA:15613]
